N(7)-methylguanine-tRNA biosynthesis in Guptibacillus hwajinpoensis

Class: tRNA modification. Proteins placed by automatic annotation (unreviewed entries).

Member: tRNA (guanine(46)-N(7))-methyltransferase (EC 2.1.1.33). Genes: trmB (AB986_15915, A0A0J6CW10)
  guanosine(46) in tRNA + S-adenosyl-L-methionine = N(7)-methylguanosine(46) in tRNA + S-adenosyl-L-homocysteine [RHEA:42708]
